Protein homeostasis > ubiquitin-proteasome system > membrane-associated protein degradation > ER-associated protein degradation (ERAD) > delivery to proteasome
Carica papaya, MapMan bin assignment (PLAZA 5.0)

Identifier: 19.2.4.2.4
Parent bin: Protein homeostasis > ubiquitin-proteasome system > membrane-associated protein degradation > ER-associated protein degradation (ERAD)
Child terms with annotated genes: Protein homeostasis > ubiquitin-proteasome system > membrane-associated protein degradation > ER-associated protein degradation (ERAD) > delivery to proteasome > ubiquitin shuttling factor (RAD23) (2); Protein homeostasis > ubiquitin-proteasome system > membrane-associated protein degradation > ER-associated protein degradation (ERAD) > delivery to proteasome > ubiquitin shuttling factor (DDI1) (1); Protein homeostasis > ubiquitin-proteasome system > membrane-associated protein degradation > ER-associated protein degradation (ERAD) > delivery to proteasome > ubiquitin shuttling factor (DSK2) (2)

Protein homeostasis > ubiquitin-proteasome system > membrane-associated protein degradation > ER-associated protein degradation (ERAD) > delivery to proteasome > ubiquitin shuttling factor (RAD23) (2):
- Cpa.g.sc1.181
- Cpa.g.sc68.39

Protein homeostasis > ubiquitin-proteasome system > membrane-associated protein degradation > ER-associated protein degradation (ERAD) > delivery to proteasome > ubiquitin shuttling factor (DDI1) (1):
- Cpa.g.sc12.91

Protein homeostasis > ubiquitin-proteasome system > membrane-associated protein degradation > ER-associated protein degradation (ERAD) > delivery to proteasome > ubiquitin shuttling factor (DSK2) (2):
- Cpa.g.sc20.203
- Cpa.g.sc535.2
